# Pinene, camphor and geraniol degradation - Pseudomonas fluorescens SBW25
KEGG pathway pfs00907
Organism: Pseudomonas fluorescens SBW25 (Prokaryotes > Bacteria > other Gammaproteobacteria > Pseudomonas)
Derived from the reference map by orthology, which does not show that the pathway is active here.
Class: Metabolism > Metabolism of terpenoids and polyketides

Reactions:
Geranoyl-CoA => 3-(4-Methylpent-3-en-1-yl)pent-2-enedioyl-CoA. ATP + Geranoyl-CoA + HCO3- <=> ADP + Orthophosphate + 3-(4-Methylpent-3-en-1-yl)pent-2-enedioyl-CoA (R03494, EC 6.4.1.5). Catalysed by geranyl-CoA carboxylase alpha subunit: PFLU_4397; geranyl-CoA carboxylase beta subunit: PFLU_4394.
3-(4-Methylpent-3-en-1-yl)pent-2-enedioyl-CoA => 3-Hydroxy-3-(4-methylpent-3-en-1-yl)glutaryl-CoA. 3-Hydroxy-3-(4-methylpent-3-en-1-yl)glutaryl-CoA <=> 3-(4-Methylpent-3-en-1-yl)pent-2-enedioyl-CoA + H2O (R03493, EC 4.2.1.57). Catalysed by isohexenylglutaconyl-CoA hydratase: PFLU_4396.
3-Hydroxy-3-(4-methylpent-3-en-1-yl)glutaryl-CoA => 7-Methyl-3-oxo-6-octenoyl-CoA. 3-Hydroxy-3-(4-methylpent-3-en-1-yl)glutaryl-CoA <=> 7-Methyl-3-oxo-6-octenoyl-CoA + Acetate (R08090, EC 4.1.3.4). Catalysed by hydroxymethylglutaryl-CoA lyase: PFLU_1417, PFLU_3887.
7-Methyl-3-oxo-6-octenoyl-CoA => 5-Methylhex-4-enoyl-CoA. 7-Methyl-3-oxo-6-octenoyl-CoA + CoA <=> 5-Methylhex-4-enoyl-CoA + Acetyl-CoA (R08091, EC 2.3.1.16). Catalysed by acetyl-CoA acyltransferase: faoB (PFLU_1554), PFLU_4316.
(2E)-5-Methylhexa-2,4-dienoyl-CoA => 3-Hydroxy-5-methylhex-4-enoyl-CoA. (2E)-5-Methylhexa-2,4-dienoyl-CoA + H2O <=> 3-Hydroxy-5-methylhex-4-enoyl-CoA (R08093, EC 4.2.1.17). Catalysed by enoyl-CoA hydratase: PFLU_3030; 3-hydroxyacyl-CoA dehydrogenase / enoyl-CoA hydratase / 3-hydroxybutyryl-CoA epimerase: PFLU_4661; 3-hydroxyacyl-CoA dehydrogenase / enoyl-CoA hydratase / 3-hydroxybutyryl-CoA epimerase / enoyl-CoA isomerase: fadB (PFLU_1553).
3-Hydroxy-5-methylhex-4-enoyl-CoA => 5-Methyl-3-oxo-4-hexenoyl-CoA. 3-Hydroxy-5-methylhex-4-enoyl-CoA + NAD+ <=> 5-Methyl-3-oxo-4-hexenoyl-CoA + NADH + H+ (R08094, EC 1.1.1.35). Catalysed by 3-hydroxyacyl-CoA dehydrogenase / enoyl-CoA hydratase / 3-hydroxybutyryl-CoA epimerase: PFLU_4661; 3-hydroxyacyl-CoA dehydrogenase / enoyl-CoA hydratase / 3-hydroxybutyryl-CoA epimerase / enoyl-CoA isomerase: fadB.
5-Methyl-3-oxo-4-hexenoyl-CoA => 3-Methylcrotonyl-CoA. 5-Methyl-3-oxo-4-hexenoyl-CoA + CoA <=> 3-Methylcrotonyl-CoA + Acetyl-CoA (R08095, EC 2.3.1.16). Catalysed by acetyl-CoA acyltransferase: faoB, PFLU_4316.
cis-2-Methyl-5-isopropylhexa-2,5-dienoyl-CoA => 3-Hydroxy-2,6-dimethyl-5-methylene-heptanoyl-CoA. cis-2-Methyl-5-isopropylhexa-2,5-dienoyl-CoA + H2O <=> 3-Hydroxy-2,6-dimethyl-5-methylene-heptanoyl-CoA (R06411, EC 4.2.1.17). Catalysed by enoyl-CoA hydratase: PFLU_3030; 3-hydroxyacyl-CoA dehydrogenase / enoyl-CoA hydratase / 3-hydroxybutyryl-CoA epimerase: PFLU_4661; 3-hydroxyacyl-CoA dehydrogenase / enoyl-CoA hydratase / 3-hydroxybutyryl-CoA epimerase / enoyl-CoA isomerase: fadB.
trans-2-Methyl-5-isopropylhexa-2,5-dienoyl-CoA => 3-Hydroxy-2,6-dimethyl-5-methylene-heptanoyl-CoA. trans-2-Methyl-5-isopropylhexa-2,5-dienoyl-CoA + H2O <=> 3-Hydroxy-2,6-dimethyl-5-methylene-heptanoyl-CoA (R06412, EC 4.2.1.17). Catalysed by enoyl-CoA hydratase: PFLU_3030; 3-hydroxyacyl-CoA dehydrogenase / enoyl-CoA hydratase / 3-hydroxybutyryl-CoA epimerase: PFLU_4661; 3-hydroxyacyl-CoA dehydrogenase / enoyl-CoA hydratase / 3-hydroxybutyryl-CoA epimerase / enoyl-CoA isomerase: fadB.
Links (R)-(+)-Citronellal and Citronellate. (R)-(+)-Citronellal + NAD+ + H2O <=> Citronellate + NADH + H+ (R08087, EC 1.2.1.-). Catalysed by citronellol/citronellal dehydrogenase: PFLU_4393.
Citronellate => Citronellyl-CoA. Citronellate + CoA + ATP <=> Citronellyl-CoA + AMP + Diphosphate (R08088, EC 6.2.1.-). Catalysed by citronellyl-CoA synthetase: PFLU_4332.
Citronellyl-CoA => Geranoyl-CoA. Citronellyl-CoA + Acceptor <=> Geranoyl-CoA + Reduced acceptor (R08089, EC 1.3.99.-). Catalysed by citronellyl-CoA dehydrogenase: PFLU_4395.
Links (S)-(-)-Citronellal and Citronellate. (S)-(-)-Citronellal + NAD+ + H2O <=> Citronellate + NADH + H+ (R08096, EC 1.2.1.-). Catalysed by citronellol/citronellal dehydrogenase: PFLU_4393.
Links beta-Citronellol and (R)-(+)-Citronellal. beta-Citronellol + NAD+ <=> (R)-(+)-Citronellal + NADH + H+ (R10125, EC 1.1.1.-). Catalysed by citronellol/citronellal dehydrogenase: PFLU_4393.
Links (-)-Citronellol and (S)-(-)-Citronellal. (-)-Citronellol + NAD+ <=> (S)-(-)-Citronellal + NADH + H+ (R10126, EC 1.1.1.-). Catalysed by citronellol/citronellal dehydrogenase: PFLU_4393.
